A KEGG organism pathway
Organism: Spongiibacter sp. IMCC21906 (Prokaryotes > Bacteria > other Gammaproteobacteria > Spongiibacter)
Genes are placed on KEGG's reference pathway by orthology. The organism may not use every step.

Genes:
IMCC21906_00161: Undecaprenyl-phosphate glucose phosphotransferase [K03606; EC 2.7.8.31]
IMCC21906_00148: glycosyltransferase [K03208]
IMCC21906_01036: glycosyl transferase [K11936; EC 2.4.1.-]
IMCC21906_02846: serine O-acetyltransferase [K00640; EC 2.3.1.30]
IMCC21906_03223: serine O-acetyltransferase [K00640; EC 2.3.1.30]
IMCC21906_00972: glycosyltransferase [K13658; EC 2.4.1.251]
IMCC21906_00971: glycosyl transferase [K16555; EC 2.4.-.-]

This pathway is Exopolysaccharide biosynthesis - Spongiibacter sp. IMCC21906.
KEGG pathway spoi00543
Class: Metabolism > Glycan biosynthesis and metabolism
